Histidine metabolism - Halobacterium hubeiense
KEGG pathway hhb00340
Organism: Halobacterium hubeiense (Prokaryotes > Archaea > Methanobacteriota > Halobacterium)
Derived from the reference map by orthology, which does not show that the pathway is active here.
Class: Metabolism > Amino acid metabolism

## Histidine biosynthesis, PRPP => histidine (module M00026, complete in this genome)
(1) 5-Phospho-alpha-D-ribose 1-diphosphate <=> 1-(5-Phospho-D-ribosyl)-ATP. 1-(5-Phospho-D-ribosyl)-ATP + Diphosphate <=> ATP + 5-Phospho-alpha-D-ribose 1-diphosphate (R01071, EC 2.4.2.17). Catalysed by ATP phosphoribosyltransferase: hisG (Hhub_3595).
(2) 1-(5-Phospho-D-ribosyl)-ATP => Phosphoribosyl-AMP. 1-(5-Phospho-D-ribosyl)-ATP + H2O <=> Phosphoribosyl-AMP + Diphosphate (R04035, EC 3.6.1.31). Catalysed by phosphoribosyl-ATP pyrophosphohydrolase: hisE (Hhub_1114).
(3) Phosphoribosyl-AMP => 5-(5-Phospho-D-ribosylaminoformimino)-1-(5-phosphoribosyl)-imidazole-4-carboxamide. Phosphoribosyl-AMP + H2O <=> 5-(5-Phospho-D-ribosylaminoformimino)-1-(5-phosphoribosyl)-imidazole-4-carboxamide (R04037, EC 3.5.4.19). Catalysed by phosphoribosyl-AMP cyclohydrolase: hisI (Hhub_3594).
(4) 5-(5-Phospho-D-ribosylaminoformimino)-1-(5-phosphoribosyl)-imidazole-4-carboxamide <=> N-(5'-Phospho-D-1'-ribulosylformimino)-5-amino-1-(5''-phospho-D-ribosyl)-4-imidazolecarboxamide (R04640, EC 5.3.1.16). Catalysed by phosphoribosylformimino-5-aminoimidazole carboxamide ribotide isomerase: hisA (Hhub_3591).
(5) N-(5'-Phospho-D-1'-ribulosylformimino)-5-amino-1-(5''-phospho-D-ribosyl)-4-imidazolecarboxamide => D-erythro-1-(Imidazol-4-yl)glycerol 3-phosphate. N-(5'-Phospho-D-1'-ribulosylformimino)-5-amino-1-(5''-phospho-D-ribosyl)-4-imidazolecarboxamide + L-Glutamine <=> D-erythro-1-(Imidazol-4-yl)glycerol 3-phosphate + 1-(5'-Phosphoribosyl)-5-amino-4-imidazolecarboxamide + L-Glutamate (R04558, EC 4.3.2.10). Catalysed by imidazole glycerol-phosphate synthase subunit HisF: hisF (Hhub_2052); imidazole glycerol-phosphate synthase subunit HisH: hisH (Hhub_3376).
(6) D-erythro-1-(Imidazol-4-yl)glycerol 3-phosphate => 3-(Imidazol-4-yl)-2-oxopropyl phosphate. D-erythro-1-(Imidazol-4-yl)glycerol 3-phosphate <=> 3-(Imidazol-4-yl)-2-oxopropyl phosphate + H2O (R03457, EC 4.2.1.19). Catalysed by imidazoleglycerol-phosphate dehydratase: hisB (Hhub_3590).
(7) 3-(Imidazol-4-yl)-2-oxopropyl phosphate <=> L-Histidinol phosphate. L-Histidinol phosphate + 2-Oxoglutarate <=> 3-(Imidazol-4-yl)-2-oxopropyl phosphate + L-Glutamate (R03243, EC 2.6.1.9). Catalysed by histidinol-phosphate aminotransferase: hisC (Hhub_2231).
(8) L-Histidinol phosphate => L-Histidinol. L-Histidinol phosphate + H2O <=> L-Histidinol + Orthophosphate (R03013, EC 3.1.3.15). Catalysed by histidinol-phosphatase (PHP family): Hhub_1549, Hhub_4196.
(9) L-Histidinol => L-Histidinal. L-Histidinol + NAD+ <=> L-Histidinal + NADH + H+ (R03012, EC 1.1.1.23). Catalysed by histidinol dehydrogenase: hisD (Hhub_2846).
(10) L-Histidinal => L-Histidine. L-Histidinal + H2O + NAD+ <=> L-Histidine + NADH + H+ (R01163, EC 1.1.1.23). Catalysed by histidinol dehydrogenase: hisD.

## Further reactions
  Imidazole-4-acetaldehyde => Imidazole-4-acetate. Imidazole-4-acetaldehyde + NAD+ + H2O <=> Imidazole-4-acetate + NADH + H+ (R04065, EC 1.2.1.3). Catalysed by aldehyde dehydrogenase (NAD+): Hhub_1857, Hhub_2424, Hhub_2980.

## Modules complete in this genome
  Histidine biosynthesis, PRPP => histidine (M00026)
